Organism: Kroppenstedtia eburnea. Proteins placed by automatic annotation (unreviewed entries).

Other members. Genes: SAMN05421790_101437 (A0A1N7IWE7)

Pathway: sucrose metabolism (glycan biosynthesis) in Kroppenstedtia eburnea.
